Organism: Fusarium nygamai. Proteins placed by automatic annotation (unreviewed entries).

Other members. Genes: FNYG_11204 (A0A2K0VZE5)

Pathway: UMP biosynthesis via salvage pathway (pyrimidine metabolism) in Fusarium nygamai.
